Organism: Aquilegia oxysepala
Source: MapMan bin assignment (PLAZA 5.0)

Proton:cation antiporter (5):
Aqoxy1G01335, Aqoxy1G02834, Aqoxy1G04059, Aqoxy2G03124, Aqoxy5G00619

Proton:lithium/sodium cation antiporter (2):
Aqoxy3G04046, Aqoxy4G00109

MapMan bin: Solute transport > carrier-mediated transport > CPA superfamily > CPA-1 family
Identifier: 24.2.8.1
Parent bin: Solute transport > carrier-mediated transport > CPA superfamily
Child terms with annotated genes: Solute transport > carrier-mediated transport > CPA superfamily > CPA-1 family > proton:cation antiporter (NHX) (5); Solute transport > carrier-mediated transport > CPA superfamily > CPA-1 family > proton:lithium/sodium cation antiporter (SOS1) (2)
